glysoja_031915 targets
Glycine soja, PlantRegMap

Method: promoter scan with the factor's binding motif, no further support

Genes with the motif in their promoter (536):
glysoja_022355, glysoja_004731, glysoja_041718, glysoja_028218, glysoja_042310, glysoja_043635, glysoja_024587, glysoja_009954, glysoja_050252, glysoja_012572, glysoja_006948, glysoja_023147, glysoja_030409, glysoja_048225, glysoja_031675, glysoja_001855, glysoja_046062, glysoja_019478, glysoja_021446, glysoja_047010, glysoja_011304, glysoja_009936, glysoja_040779, glysoja_034962, glysoja_013991,
glysoja_014044, glysoja_013898, glysoja_048863, glysoja_037602, glysoja_050261, glysoja_012797, glysoja_027453, glysoja_015836, glysoja_044869, glysoja_027165, glysoja_009454, glysoja_013327, glysoja_003034, glysoja_035470, glysoja_048374, glysoja_009487, glysoja_004120, glysoja_016312, glysoja_043973, glysoja_028646, glysoja_032822, glysoja_038246, glysoja_022418, glysoja_007482, glysoja_042169,
glysoja_048896, glysoja_034680, glysoja_020921, glysoja_037972, glysoja_000784, glysoja_040935, glysoja_020381, glysoja_041520, glysoja_006966, glysoja_002692, glysoja_046555, glysoja_042047, glysoja_039150, glysoja_022814, glysoja_024172, glysoja_015906, glysoja_026412, glysoja_048864, glysoja_039191, glysoja_044373, glysoja_015799, glysoja_008069, glysoja_005648, glysoja_005949, glysoja_017640,
glysoja_021879, glysoja_024331, glysoja_035779, glysoja_035707, glysoja_007669, glysoja_033514, glysoja_014245, glysoja_039315, glysoja_008243, glysoja_025711, glysoja_013143, glysoja_011645, glysoja_031442, glysoja_027231, glysoja_048704, glysoja_001996, glysoja_041522, glysoja_027592, glysoja_000275, glysoja_036255, glysoja_040117, glysoja_027808, glysoja_028492, glysoja_029966, glysoja_045543,
glysoja_025392, glysoja_023110, glysoja_007171, glysoja_008293, glysoja_010470, glysoja_047176, glysoja_028641, glysoja_049286, glysoja_035354, glysoja_049507, glysoja_017872, glysoja_001534, glysoja_047542, glysoja_043098, glysoja_048999, glysoja_033598, glysoja_009560, glysoja_013059, glysoja_012990, glysoja_006720, glysoja_033468, glysoja_044730, glysoja_001183, glysoja_011256, glysoja_041065,
glysoja_035117, glysoja_003252, glysoja_008772, glysoja_033529, glysoja_025300, glysoja_025968, glysoja_048985, glysoja_010220, glysoja_002445, glysoja_015174, glysoja_009530, glysoja_049164, glysoja_037527, glysoja_032104, glysoja_002811, glysoja_045880, glysoja_045819, glysoja_014162, glysoja_004081, glysoja_040682, glysoja_011865, glysoja_034221, glysoja_023426, glysoja_014128, glysoja_030440,
glysoja_040703, glysoja_034193, glysoja_013742, glysoja_008997, glysoja_049942, glysoja_024550, glysoja_037675, glysoja_040642, glysoja_037332, glysoja_011356, glysoja_031435, glysoja_045062, glysoja_024285, glysoja_040850, glysoja_026355, glysoja_025945, glysoja_016285, glysoja_047885, glysoja_004084, glysoja_047589, glysoja_007081, glysoja_016137, glysoja_043560, glysoja_008365, glysoja_004097,
glysoja_007326, glysoja_004368, glysoja_025326, glysoja_004611, glysoja_037841, glysoja_009746, glysoja_013694, glysoja_030017, glysoja_009047, glysoja_035012, glysoja_038819, glysoja_011540, glysoja_001011, glysoja_041119, glysoja_015192, glysoja_005269, glysoja_014143, glysoja_049134, glysoja_029409, glysoja_001135, glysoja_043493, glysoja_046463, glysoja_042229, glysoja_035077, glysoja_046328,
glysoja_017064, glysoja_039585, glysoja_015013, glysoja_035051, glysoja_012199, glysoja_038274, glysoja_031430, glysoja_028588, glysoja_005516, glysoja_025913, glysoja_022833, glysoja_041318, glysoja_025967, glysoja_016521, glysoja_021221, glysoja_026905, glysoja_039943, glysoja_015829, glysoja_021901, glysoja_046197, glysoja_011060, glysoja_043953, glysoja_038479, glysoja_022122, glysoja_006982,
glysoja_010355, glysoja_012287, glysoja_003294, glysoja_000443, glysoja_005783, glysoja_036703, glysoja_022747, glysoja_036647, glysoja_023374, glysoja_012471, glysoja_023856, glysoja_033923, glysoja_044709, glysoja_001533, glysoja_021030, glysoja_021460, glysoja_041450, glysoja_048141, glysoja_048484, glysoja_042556, glysoja_004612, glysoja_032671, glysoja_043014, glysoja_014925, glysoja_046727,
glysoja_028029, glysoja_043654, glysoja_031290, glysoja_022419, glysoja_029047, glysoja_033673, glysoja_049538, glysoja_028900, glysoja_042629, glysoja_019825, glysoja_045708, glysoja_037815, glysoja_044764, glysoja_023832, glysoja_020638, glysoja_008071, glysoja_032048, glysoja_027833, glysoja_012098, glysoja_029324, glysoja_039990, glysoja_033498, glysoja_018533, glysoja_012348, glysoja_020358,
glysoja_024622, glysoja_017976, glysoja_047471, glysoja_027718, glysoja_048418, glysoja_027195, glysoja_012864, glysoja_038827, glysoja_041889, glysoja_004366, glysoja_025806, glysoja_040977, glysoja_025455, glysoja_040370, glysoja_033889, glysoja_029317, glysoja_041981, glysoja_021022, glysoja_023831, glysoja_026407, glysoja_012057, glysoja_029766, glysoja_021919, glysoja_042489, glysoja_031218,
glysoja_046135, glysoja_023719, glysoja_049265, glysoja_014334, glysoja_030747, glysoja_018629, glysoja_033914, glysoja_013060, glysoja_009422, glysoja_044744, glysoja_022459, glysoja_040836, glysoja_038884, glysoja_001709, glysoja_020162, glysoja_001776, glysoja_046623, glysoja_013835, glysoja_013722, glysoja_003847, glysoja_031092, glysoja_000619, glysoja_030431, glysoja_012379, glysoja_022710,
glysoja_026406, glysoja_000365, glysoja_049199, glysoja_021529, glysoja_025351, glysoja_002449, glysoja_002316, glysoja_046406, glysoja_045852, glysoja_001967, glysoja_027606, glysoja_023310, glysoja_028124, glysoja_035603, glysoja_031818, glysoja_020901, glysoja_043024, glysoja_022688, glysoja_005338, glysoja_039472, glysoja_047306, glysoja_034692, glysoja_029870, glysoja_013092, glysoja_033130,
glysoja_017994, glysoja_040198, glysoja_005682, glysoja_047487, glysoja_048835, glysoja_009852, glysoja_014867, glysoja_046821, glysoja_000054, glysoja_002190, glysoja_005032, glysoja_045061, glysoja_026029, glysoja_010900, glysoja_007990, glysoja_008370, glysoja_046574, glysoja_006928, glysoja_005538, glysoja_005943, glysoja_010357, glysoja_019265, glysoja_022184, glysoja_047315, glysoja_020232,
glysoja_041105, glysoja_044205, glysoja_025301, glysoja_002467, glysoja_009903, glysoja_014820, glysoja_006303, glysoja_000793, glysoja_041402, glysoja_044038, glysoja_036949, glysoja_040041, glysoja_036846, glysoja_027445, glysoja_013056, glysoja_045362, glysoja_040567, glysoja_001465, glysoja_004370, glysoja_025023, glysoja_012043, glysoja_022851, glysoja_027686, glysoja_002074, glysoja_033448,
glysoja_001147, glysoja_026828, glysoja_009559, glysoja_010379, glysoja_005940, glysoja_014226, glysoja_041146, glysoja_026385, glysoja_023232, glysoja_017091, glysoja_010529, glysoja_023649, glysoja_027497, glysoja_049011, glysoja_043704, glysoja_028532, glysoja_010722, glysoja_017760, glysoja_011258, glysoja_013260, glysoja_011168, glysoja_037347, glysoja_048247, glysoja_035959, glysoja_022262,
glysoja_029254, glysoja_032582, glysoja_047145, glysoja_024933, glysoja_023981, glysoja_009082, glysoja_012993, glysoja_035981, glysoja_047242, glysoja_008898, glysoja_044476, glysoja_022294, glysoja_002534, glysoja_010963, glysoja_049651, glysoja_011133, glysoja_011058, glysoja_019092, glysoja_011793, glysoja_014025, glysoja_037711, glysoja_003140, glysoja_013301, glysoja_006087, glysoja_011860,
glysoja_032792, glysoja_042751, glysoja_040565, glysoja_019905, glysoja_008884, glysoja_002201, glysoja_040853, glysoja_003805, glysoja_038854, glysoja_048403, glysoja_027645, glysoja_007682, glysoja_004955, glysoja_003218, glysoja_008097, glysoja_046253, glysoja_022955, glysoja_027991, glysoja_027304, glysoja_010129, glysoja_011194, glysoja_005457, glysoja_048887, glysoja_017413, glysoja_021902,
glysoja_011720, glysoja_013155, glysoja_031414, glysoja_000259, glysoja_001328, glysoja_015427, glysoja_009455, glysoja_012825, glysoja_034905, glysoja_005537, glysoja_030698, glysoja_035032, glysoja_010335, glysoja_009507, glysoja_037648, glysoja_015670, glysoja_032284, glysoja_007097, glysoja_046007, glysoja_006073, glysoja_030004, glysoja_012058, glysoja_026606, glysoja_000611, glysoja_048074,
glysoja_050253, glysoja_028519, glysoja_024898, glysoja_025123, glysoja_050371, glysoja_002880, glysoja_023686, glysoja_045730, glysoja_013087, glysoja_000002, glysoja_046863, glysoja_040790, glysoja_030418, glysoja_021286, glysoja_005293, glysoja_018911, glysoja_049210, glysoja_001457, glysoja_033004, glysoja_037039, glysoja_026561, glysoja_048219, glysoja_028335, glysoja_004771, glysoja_037248,
glysoja_025478, glysoja_030133, glysoja_046407, glysoja_045031, glysoja_029061, glysoja_036151, glysoja_045054, glysoja_037258, glysoja_025832, glysoja_003441, glysoja_040635
